Pathway: Base excision repair - Aliisedimentitalea scapharcae
KEGG pathway asca03410
Organism: Aliisedimentitalea scapharcae (Prokaryotes > Bacteria > Alphaproteobacteria > Aliisedimentitalea)
Derived from the reference map by orthology, which does not show that the pathway is active here.
Class: Genetic Information Processing > Replication and repair

Base excision repair (BER) is the predominant DNA damage repair pathway for the processing of small base lesions, derived from oxidation and alkylation damages. BER is normally defined as DNA repair initiated by lesion-specific DNA glycosylases and completed by either of the two sub-pathways: short-patch BER where only one nucleotide is replaced and long-patch BER where 2-13 nucleotides are replaced. Each sub-pathway of BER relies on the formation of protein complexes that assemble at the site of the DNA lesion and facilitate repair in a coordinated fashion. This process of complex formation appears to provide an increase in specificity and efficiency to the BER pathway, thereby facilitating the maintenance of genome integrity by preventing the accumulation of highly toxic repair intermediates.

## Genes
* nth (QEZ52_17990): (GenBank) endonuclease III [K10773; EC 3.2.2.-, 4.2.99.18]
* QEZ52_10110: uracil-DNA glycosylase [K03648; EC 3.2.2.27]
* mutY (QEZ52_20005): (GenBank) A/G-specific adenine glycosylase [K03575; EC 3.2.2.31]
* QEZ52_22780: hypothetical protein [K03575; EC 3.2.2.31]
* mutM (QEZ52_20625): (GenBank) bifunctional DNA-formamidopyrimidine glycosylase/DNA-(apurinic or apyrimidinic site) lyase [K10563; EC 3.2.2.23, 4.2.99.18]
* QEZ52_10250: DNA-3-methyladenine glycosylase 2 family protein [K01247; EC 3.2.2.21]
* QEZ52_05105: DNA-3-methyladenine glycosylase I [K01246; EC 3.2.2.20]
* QEZ52_04910: uracil-DNA glycosylase [K21929; EC 3.2.2.27]
* xth (QEZ52_10435): (GenBank) exodeoxyribonuclease III [K01142; EC 3.1.11.2]
* QEZ52_19890: exodeoxyribonuclease III [K01142; EC 3.1.11.2]
* polA (QEZ52_19495): (GenBank) DNA polymerase I [K02335; EC 2.7.7.7]
* recJ (QEZ52_13380): (GenBank) single-stranded-DNA-specific exonuclease RecJ [K07462; EC 3.1.-.-]
* ligA (QEZ52_11370): (GenBank) NAD-dependent DNA ligase LigA [K01972; EC 6.5.1.2]
